A KEGG organism pathway
Organism: Helicobacter pullorum (Prokaryotes > Bacteria > Campylobacterota > Helicobacter)
The steps and any description are KEGG's general ones. This genome's genes are matched to them by orthology.
Only part of this genome's gene assignments is listed here.

Reaction sequence 1
1) Phosphoenolpyruvate + D-Erythrose 4-phosphate => 2-Dehydro-3-deoxy-D-arabino-heptonate 7-phosphate. Phosphoenolpyruvate + D-Erythrose 4-phosphate + H2O <=> 2-Dehydro-3-deoxy-D-arabino-heptonate 7-phosphate + Orthophosphate (R01826, EC 2.5.1.54). Catalysed by 3-deoxy-7-phosphoheptulonate synthase: aroF (NCTC13154_00941).
2) 2-Dehydro-3-deoxy-D-arabino-heptonate 7-phosphate => 3-Dehydroquinate. 2-Dehydro-3-deoxy-D-arabino-heptonate 7-phosphate <=> 3-Dehydroquinate + Orthophosphate (R03083, EC 4.2.3.4). Catalysed by 3-dehydroquinate synthase: aroB (NCTC13154_00692).
3) 3-Dehydroquinate <=> 3-Dehydroshikimate. 3-Dehydroquinate <=> 3-Dehydroshikimate + H2O (R03084, EC 4.2.1.10). Catalysed by 3-dehydroquinate dehydratase II: aroQ (NCTC13154_00602).
4) 3-Dehydroshikimate <=> Shikimate. Shikimate + NADP+ <=> 3-Dehydroshikimate + NADPH + H+ (R02413, EC 1.1.1.25). Catalysed by shikimate dehydrogenase: aroE (NCTC13154_00623).
5) Shikimate => Shikimate 3-phosphate. ATP + Shikimate <=> ADP + Shikimate 3-phosphate (R02412, EC 2.7.1.71). Catalysed by shikimate kinase: aroK (NCTC13154_00429).
6) Shikimate 3-phosphate <=> 5-O-(1-Carboxyvinyl)-3-phosphoshikimate. Phosphoenolpyruvate + Shikimate 3-phosphate <=> Orthophosphate + 5-O-(1-Carboxyvinyl)-3-phosphoshikimate (R03460, EC 2.5.1.19). Catalysed by 3-phosphoshikimate 1-carboxyvinyltransferase: aroA (NCTC13154_00408).
7) 5-O-(1-Carboxyvinyl)-3-phosphoshikimate => Chorismate. 5-O-(1-Carboxyvinyl)-3-phosphoshikimate <=> Chorismate + Orthophosphate (R01714, EC 4.2.3.5). Catalysed by chorismate synthase: aroC (NCTC13154_00760).

Reaction sequence 2
1) Chorismate <=> Prephenate (R01715, EC 5.4.99.5). Catalysed by chorismate mutase / prephenate dehydratase: pheA (NCTC13154_00714).
2) Prephenate <=> 3-(4-Hydroxyphenyl)pyruvate. Prephenate + NAD+ <=> 3-(4-Hydroxyphenyl)pyruvate + CO2 + NADH + H+ (R01728, EC 1.3.1.12). Catalysed by prephenate dehydrogenase: tyrA (NCTC13154_01533).
3) 3-(4-Hydroxyphenyl)pyruvate <=> L-Tyrosine. L-Tyrosine + 2-Oxoglutarate <=> 3-(4-Hydroxyphenyl)pyruvate + L-Glutamate (R00734, EC 2.6.1.1, 2.6.1.9). Catalysed by aspartate aminotransferase: NCTC13154_00696; histidinol-phosphate aminotransferase: hisC (NCTC13154_01199).

Further reactions
* Chorismate => Anthranilate. Chorismate + Ammonia <=> Anthranilate + Pyruvate + H2O (R00985, EC 4.1.3.27). Catalysed by anthranilate synthase/phosphoribosyltransferase: trpD (NCTC13154_00461).
* Chorismate => Anthranilate. Chorismate + L-Glutamine <=> Anthranilate + Pyruvate + L-Glutamate (R00986, EC 4.1.3.27). Catalysed by anthranilate synthase/phosphoribosyltransferase: trpD.
* Anthranilate <=> N-(5-Phospho-D-ribosyl)anthranilate. N-(5-Phospho-D-ribosyl)anthranilate + Diphosphate <=> Anthranilate + 5-Phospho-alpha-D-ribose 1-diphosphate (R01073, EC 2.4.2.18). Catalysed by anthranilate synthase/phosphoribosyltransferase: trpD.
* Indoleglycerol phosphate <=> L-Tryptophan. L-Serine + Indoleglycerol phosphate <=> L-Tryptophan + D-Glyceraldehyde 3-phosphate + H2O (R02722, EC 4.2.1.20). Catalysed by tryptophan synthase beta chain: trpB_1 (NCTC13154_00464), trpB_2 (NCTC13154_00627).
* Prephenate => Phenylpyruvate. Prephenate <=> Phenylpyruvate + H2O + CO2 (R01373, EC 4.2.1.51). Catalysed by chorismate mutase / prephenate dehydratase: pheA.
* Phenylpyruvate <=> L-Phenylalanine. L-Phenylalanine + 2-Oxoglutarate <=> Phenylpyruvate + L-Glutamate (R00694, EC 2.6.1.1, 2.6.1.9). Catalysed by aspartate aminotransferase: NCTC13154_00696; histidinol-phosphate aminotransferase: hisC.
* L-Arogenate => L-Phenylalanine. L-Arogenate <=> L-Phenylalanine + H2O + CO2 (R00691, EC 4.2.1.51). Catalysed by chorismate mutase / prephenate dehydratase: pheA.
* Indoleglycerol phosphate <=> Indole. Indoleglycerol phosphate <=> Indole + D-Glyceraldehyde 3-phosphate (R02340, EC 4.2.1.20). Catalysed by tryptophan synthase beta chain: trpB_1, trpB_2.
* Indole => L-Tryptophan. L-Serine + Indole <=> L-Tryptophan + H2O (R00674, EC 4.2.1.20). Catalysed by tryptophan synthase beta chain: trpB_1, trpB_2.

This pathway is Phenylalanine, tyrosine and tryptophan biosynthesis - Helicobacter pullorum.
KEGG pathway hpul00400
Class: Metabolism > Amino acid metabolism

Modules complete in this genome
* Shikimate pathway, phosphoenolpyruvate + erythrose-4P => chorismate (M00022)
